episodic kinesigenic dyskinesia 3
Mus musculus, Rat Genome Database disease ontology annotations

A dystonia characterized by dystonia, chorea, athetosis, and other hyperkinetic movements that has material basis in heterozygous mutation in the TMEM151A gene on chromosome 11q13.

Identifier: DOID:0060944
Synonyms: EKD3; TMEM151A-RELATED CONDITION
Parent terms: is a autosomal dominant disease; is a dystonia
Evidence codes: ISO sequence orthology

Genes annotated directly (1):
- Tmem151a (transmembrane protein 151A): ISO from OMIM; ISO from ClinVar PMID:25741868
